LPS lipid A biosynthesis in Candidatus Manganitrophus noduliformans

Class: Bacterial outer membrane biogenesis. Proteins placed by automatic annotation (unreviewed entries).

Member: UDP-N-acetylglucosamine diphosphorylase (EC 2.7.7.23); glucosamine-1-phosphate N-acetyltransferase (EC 2.3.1.157). Genes: glmU (MNODULE_15665, A0A7X6IC46)
  N-acetyl-alpha-D-glucosamine 1-phosphate + UTP + H(+) = UDP-N-acetyl-alpha-D-glucosamine + diphosphate [RHEA:13509]
  alpha-D-glucosamine 1-phosphate + acetyl-CoA = N-acetyl-alpha-D-glucosamine 1-phosphate + CoA + H(+) [RHEA:13725]
Member: UDP-3-O-(3-hydroxymyristoyl)glucosamine N-acyltransferase (EC 2.3.1.191). Genes: lpxD (MNODULE_09615, A0A7X6DPM0)
  a UDP-3-O-[(3R)-3-hydroxyacyl]-alpha-D-glucosamine + a (3R)-hydroxyacyl-[ACP] = a UDP-2-N,3-O-bis[(3R)-3-hydroxyacyl]-alpha-D-glucosamine + holo-[ACP] + H(+) [RHEA:53836]
Member: lipid-A-disaccharide synthase (EC 2.4.1.182). Genes: lpxB (MNODULE_09590, A0A7X6IB30)
  a lipid X + a UDP-2-N,3-O-bis[(3R)-3-hydroxyacyl]-alpha-D-glucosamine = a lipid A disaccharide + UDP + H(+) [RHEA:67828]
